Fatty acid degradation - Mycobacterium hainanense
KEGG pathway mhaf00071
Organism: Mycobacterium hainanense (Prokaryotes > Bacteria > Actinomycetota > Mycobacterium)
Projected from a reference pathway through KEGG orthologs, so not all of it need apply to this organism.
Only part of this genome's gene assignments is listed here.
Class: Metabolism > Lipid metabolism

Reactions
3-Oxopalmitoyl-CoA <=> Tetradecanoyl-CoA + Acetyl-CoA. Tetradecanoyl-CoA + Acetyl-CoA <=> CoA + 3-Oxopalmitoyl-CoA (R03991, EC 2.3.1.16). Catalysed by acetyl-CoA acyltransferase: ACEL92_06830, ACEL92_21235.
3-Oxotetradecanoyl-CoA <=> Lauroyl-CoA + Acetyl-CoA. Lauroyl-CoA + Acetyl-CoA <=> CoA + 3-Oxotetradecanoyl-CoA (R03858, EC 2.3.1.16). Catalysed by acetyl-CoA acyltransferase: ACEL92_06830, ACEL92_21235.
3-Oxododecanoyl-CoA <=> Decanoyl-CoA + Acetyl-CoA. Decanoyl-CoA + Acetyl-CoA <=> CoA + 3-Oxododecanoyl-CoA (R04742, EC 2.3.1.16). Catalysed by acetyl-CoA acyltransferase: ACEL92_06830, ACEL92_21235.
3-Oxodecanoyl-CoA <=> Octanoyl-CoA + Acetyl-CoA. Octanoyl-CoA + Acetyl-CoA <=> CoA + 3-Oxodecanoyl-CoA (R03778, EC 2.3.1.16). Catalysed by acetyl-CoA acyltransferase: ACEL92_06830, ACEL92_21235.
3-Oxooctanoyl-CoA <=> Hexanoyl-CoA + Acetyl-CoA. Hexanoyl-CoA + Acetyl-CoA <=> CoA + 3-Oxooctanoyl-CoA (R04747, EC 2.3.1.16). Catalysed by acetyl-CoA acyltransferase: ACEL92_06830, ACEL92_21235.
3-Oxohexanoyl-CoA <=> Butanoyl-CoA + Acetyl-CoA. Acetyl-CoA + Butanoyl-CoA <=> CoA + 3-Oxohexanoyl-CoA (R01177, EC 2.3.1.16, 2.3.1.9). Catalysed by acetyl-CoA C-acetyltransferase: ACEL92_05010, ACEL92_13560; acetyl-CoA acyltransferase: ACEL92_06830, ACEL92_21235.
Acetoacetyl-CoA <=> Acetyl-CoA. 2 Acetyl-CoA <=> CoA + Acetoacetyl-CoA (R00238, EC 2.3.1.16, 2.3.1.9). Catalysed by acetyl-CoA C-acetyltransferase: ACEL92_05010, ACEL92_13560; acetyl-CoA acyltransferase: ACEL92_06830, ACEL92_21235.
Hexadecanoic acid <=> Palmitoyl-CoA. ATP + Hexadecanoic acid + CoA <=> AMP + Palmitoyl-CoA + Diphosphate (R01280, EC 6.2.1.3). Catalysed by long-chain-fatty-acid---CoA ligase: ACEL92_11470.
Aldehyde <=> Fatty acid. Aldehyde + NAD+ + H2O <=> Fatty acid + NADH + H+ (R00631, EC 1.2.1.3). Catalysed by aldehyde dehydrogenase (NAD+): ACEL92_09450.

Modules complete in this genome
beta-Oxidation, acyl-CoA synthesis (M00086)
beta-Oxidation (M00087)
